L-proline degradation into L-glutamate in Colletotrichum simmondsii

Class: Amino-acid degradation. Proteins placed by automatic annotation (unreviewed entries).

Sub-pathway: L-glutamate from L-proline
Step 2 of 2: L-glutamate gamma-semialdehyde dehydrogenase (EC 1.2.1.88). Genes: CSIM01_08282 (A0A135RYC0), CSIM01_04970 (A0A135SKQ4), CSIM01_10036 (A0A135TKV2)
  L-glutamate 5-semialdehyde + NAD(+) + H2O = L-glutamate + NADH + 2 H(+) [RHEA:30235]
